Malonyl-CoA biosynthesis in Vreelandella glaciei

Class: Lipid metabolism. Proteins placed by automatic annotation (unreviewed entries).

Sub-pathway: malonyl-CoA from acetyl-CoA
Step 1 of 1: biotin carboxylase (EC 6.3.4.14). Genes: accC (HZS80_03595, A0A7Z0RX47)
  N(6)-biotinyl-L-lysyl-[protein] + hydrogencarbonate + ATP = N(6)-carboxybiotinyl-L-lysyl-[protein] + ADP + phosphate + H(+) [RHEA:13501]
Step 1 of 1: acetyl-CoA carboxytransferase (EC 2.1.3.15). Genes: accA (HZS80_05050, A0A7Z0LR40), accD (HZS80_20245, A0A7Z0LX13)
  N(6)-carboxybiotinyl-L-lysyl-[protein] + acetyl-CoA = N(6)-biotinyl-L-lysyl-[protein] + malonyl-CoA [RHEA:54728]
